Peptidoglycan biosynthesis - Gimesia alba
KEGG pathway gaz00550
Organism: Gimesia alba (Prokaryotes > Bacteria > Planctomycetota > Gimesia)
Projected from a reference pathway through KEGG orthologs, so not all of it need apply to this organism.
Only part of this genome's gene assignments is listed here.
Class: Metabolism > Glycan biosynthesis and metabolism

[Reactions]
- UDP-N-acetyl-alpha-D-glucosamine => UDP-N-acetyl-3-(1-carboxyvinyl)-D-glucosamine. Phosphoenolpyruvate + UDP-N-acetyl-alpha-D-glucosamine <=> UDP-N-acetyl-3-(1-carboxyvinyl)-D-glucosamine + Orthophosphate (R00660, EC 2.5.1.7). Catalysed by UDP-N-acetylglucosamine 1-carboxyvinyltransferase: murA (Pan241w_34520).
- UDP-N-acetyl-3-(1-carboxyvinyl)-D-glucosamine => UDP-N-acetylmuramate. UDP-N-acetylmuramate + NAD+ <=> UDP-N-acetyl-3-(1-carboxyvinyl)-D-glucosamine + NADH + H+ (R03191, EC 1.3.1.98). Catalysed by UDP-N-acetylmuramate dehydrogenase: murB (Pan241w_44850).
- UDP-N-acetylmuramate => UDP-N-acetylmuramoyl-L-alanine. ATP + UDP-N-acetylmuramate + L-Alanine <=> ADP + Orthophosphate + UDP-N-acetylmuramoyl-L-alanine (R03193, EC 6.3.2.8). Catalysed by UDP-N-acetylmuramate--alanine ligase: murC (Pan241w_44860).
- UDP-N-acetylmuramoyl-L-alanine => UDP-N-acetylmuramoyl-L-alanyl-D-glutamate. ATP + UDP-N-acetylmuramoyl-L-alanine + D-Glutamate <=> ADP + Orthophosphate + UDP-N-acetylmuramoyl-L-alanyl-D-glutamate (R02783, EC 6.3.2.9). Catalysed by UDP-N-acetylmuramoylalanine--D-glutamate ligase: murD (Pan241w_30180).
- UDPMurNAc(oyl-L-Ala-D-gamma-Glu-L-Lys-D-Ala-D-Ala) + di-trans,poly-cis-Undecaprenyl phosphate => MurAc(oyl-L-Ala-D-gamma-Glu-L-Lys-D-Ala-D-Ala)-diphospho-undecaprenol. UDPMurNAc(oyl-L-Ala-D-gamma-Glu-L-Lys-D-Ala-D-Ala) + di-trans,poly-cis-Undecaprenyl phosphate <=> UMP + MurAc(oyl-L-Ala-D-gamma-Glu-L-Lys-D-Ala-D-Ala)-diphospho-undecaprenol (R05629, EC 2.7.8.13). Catalysed by phospho-N-acetylmuramoyl-pentapeptide-transferase: mraY (Pan241w_24980).
- UDP-N-acetylmuramoyl-L-alanyl-D-glutamate => UDP-N-acetylmuramoyl-L-alanyl-gamma-D-glutamyl-meso-2,6-diaminopimelate. ATP + UDP-N-acetylmuramoyl-L-alanyl-D-glutamate + meso-2,6-Diaminoheptanedioate <=> ADP + Orthophosphate + UDP-N-acetylmuramoyl-L-alanyl-gamma-D-glutamyl-meso-2,6-diaminopimelate (R02788, EC 6.3.2.13). Catalysed by UDP-N-acetylmuramoyl-L-alanyl-D-glutamate--2,6-diaminopimelate ligase: murE (Pan241w_24960).
- UDP-N-acetylmuramoyl-L-alanyl-D-glutamyl-6-carboxy-L-lysyl-D-alanyl-D-alanine + di-trans,poly-cis-Undecaprenyl phosphate => Undecaprenyl-diphospho-N-acetylmuramoyl-L-alanyl-D-glutamyl-meso-2,6-diaminopimeloyl-D-alanyl-D-alanine. UDP-N-acetylmuramoyl-L-alanyl-D-glutamyl-6-carboxy-L-lysyl-D-alanyl-D-alanine + di-trans,poly-cis-Undecaprenyl phosphate <=> UMP + Undecaprenyl-diphospho-N-acetylmuramoyl-L-alanyl-D-glutamyl-meso-2,6-diaminopimeloyl-D-alanyl-D-alanine (R05630, EC 2.7.8.13). Catalysed by phospho-N-acetylmuramoyl-pentapeptide-transferase: mraY.
- UDP-N-acetyl-3-(1-carboxyvinyl)-D-glucosamine => UDP-N-acetylmuramate. UDP-N-acetylmuramate + NADP+ <=> UDP-N-acetyl-3-(1-carboxyvinyl)-D-glucosamine + NADPH + H+ (R03192, EC 1.3.1.98). Catalysed by UDP-N-acetylmuramate dehydrogenase: murB.
- D-Alanine <=> D-Alanyl-D-alanine. ATP + 2 D-Alanine <=> ADP + Orthophosphate + D-Alanyl-D-alanine (R01150, EC 6.3.2.4). Catalysed by D-alanine-D-alanine ligase: ddl (Pan241w_01650).
- di-trans,poly-cis-Undecaprenyl diphosphate => di-trans,poly-cis-Undecaprenyl phosphate. di-trans,poly-cis-Undecaprenyl diphosphate + H2O <=> di-trans,poly-cis-Undecaprenyl phosphate + Orthophosphate (R05627, EC 3.6.1.27). Catalysed by undecaprenyl-diphosphatase: uppP (Pan241w_34690).

[Other genes on the map]
- ftsI (Pan241w_21590): cell division protein FtsI (penicillin-binding protein 3) [K03587; EC 3.4.16.4]
- ftsW (Pan241w_24990): peptidoglycan glycosyltransferase [K03588; EC 2.4.99.28]
- pbpA (Pan241w_05970): penicillin-binding protein 2 [K05515; EC 3.4.16.4]
- mrdB (Pan241w_34470): peptidoglycan glycosyltransferase [K05837; EC 2.4.99.28]
